Inorganic nutrients metabolism

Organism: Triticum urartu
Source: Plant Reactome R-TUR-5368291; GO: metabolic process (GO:0008152)

Inferred computationally, by protein orthology, from the curated rice pathway; names of forms and residue numbers follow that pathway's proteins.

Part of: Metabolism and regulation
Child pathways:
- Ammonia assimilation cycle
- Cyanate degradation
- Nitrate assimilation
- Sulfate activation for sulfonation
- Thiosulfate disproportionation III (rhodanese)
- Response to iron deficiency

Genes (sub-pathways included) (33): CYN, LOC125506333, LOC125509601, LOC125510564, LOC125514541, LOC125514663, LOC125516144, LOC125517549, LOC125520971, LOC125521095, LOC125521210, LOC125521762, LOC125523116, LOC125523225, LOC125527258, LOC125531228, LOC125532353, LOC125535166, LOC125536694, LOC125539239, LOC125540768, LOC125541694, LOC125551014, LOC125552360, LOC125553386, TuG1812G0400000205.01, TuG1812G0500001644.01, TuG1812G0500003093.01, TuG1812G0500003191.01, TuG1812G0500003197.01, TuG1812G0700000845.01, TuG1812G0700005434.01, TuG1812U0000318100.01